Lysine biosynthesis VI

Organism: Eucalyptus grandis
Source: Plant Reactome R-EGR-1119419; GO: obsolete L-lysine biosynthetic process via diaminopimelate (GO:0009089)

Inferred computationally, by protein orthology, from the curated rice pathway; names of forms and residue numbers follow that pathway's proteins.

Parent pathway: Amino acid biosynthesis

Steps (the source gives no order; links and order are inferred where one step's product is used by another):

(1) aspartate kinase plastidic
Reaction: L-Asp + ATP → 4-Phospho-L-aspartate + ADP
Location: plastid stroma
Catalysed by: aspartate kinase, aspartate kinase activity (EC 2.7.2.4)
Where:
  L-Asp = L-aspartate(1-)
  4-Phospho-L-aspartate = 4-phospho-L-aspartic acid
  aspartate kinase = any of LOC104419106, LOC104449803
Followed by: step 2

(2) aspartate-semialdehyde dehydrogenase plastidic
Reaction: 4-Phospho-L-aspartate + NADPH + H+ → L-Aspartate 4-semialdehyde + NADP+ + Pi
Location: plastid stroma
Catalysed by: LOC104433627, aspartate-semialdehyde dehydrogenase (NADP+) activity (EC 1.2.1.11)
Where:
  L-Aspartate 4-semialdehyde = L-aspartic 4-semialdehyde
Follows, from another pathway: aspartate kinase (in Homoserine biosynthesis)
Followed by: step 3

(3) dihydrodipicolinate synthase plastidic
Reaction: L-Aspartate 4-semialdehyde + PYR → 2,3-Dihydrodipicolinate + 2 H2O
Location: plastid stroma
Catalysed by: Homologues of dihydrodipicolinate synthase (LOC_OS04G18200.1), amine-lyase activity (EC 4.3.3)
Where:
  PYR = pyruvate
  2,3-Dihydrodipicolinate = (S)-2,3-dihydrodipicolinic acid
  Homologues of dihydrodipicolinate synthase (LOC_OS04G18200.1) = any of LOC104444339, LOC104442233, LOC104446282, EUGRSUZ_E01410
Followed by: step 4

(4) dihydrodipicolinate reductase plastidic
Reaction: 2,3-Dihydrodipicolinate + H+ + NAD(P)H → L-2,3,4,5-Tetrahydrodipicolinate + NAD(P)+
Location: plastid stroma
Catalysed by: LOC104449058, 4-hydroxy-tetrahydrodipicolinate reductase activity (EC 1.17.1.8)
Where:
  NAD(P)H = any of NADH, NADPH
  L-2,3,4,5-Tetrahydrodipicolinate = (S)-2,3,4,5-tetrahydrodipicolinate(2-)
  NAD(P)+ = any of NAD+, NADP+
Follows, from another pathway: dihydrodipicolinate synthase (in Lysine biosynthesis I)
Followed by: step 5

(5) diaminopimelate aminotransferase plastidic
Reaction: L-2,3,4,5-Tetrahydrodipicolinate + L-Glu + H2O → LL-2,6-Diaminopimelate + 2OG
Location: plastid stroma
Catalysed by: LOC104453020, transaminase activity (EC 2.6.1)
Where:
  L-Glu = L-glutamate(1-)
  LL-2,6-Diaminopimelate = LL-2,6-diaminopimelic acid
  2OG = 2-oxoglutarate(2-)
Follows, from another pathway: dihydrodipicolinate reductase (in Lysine biosynthesis I)

(6) diaminopimelate decarboxylase plastidic
Reaction: H+ + meso-diaminopimelate → CO2 + L-Lys
Location: plastid stroma
Catalysed by: LOC104453314, diaminopimelate decarboxylase activity (EC 4.1.1.20)
Where:
  meso-diaminopimelate = meso-2,6-diaminopimelic acid
  L-Lys = L-lysinium(1+)

Participating genes (10): EUGRSUZ_E01410, LOC104419106, LOC104433627, LOC104442233, LOC104444339, LOC104446282, LOC104449058, LOC104449803, LOC104453020, LOC104453314